Peptidoglycan biosynthesis in Saccharopolyspora gloriosae

Class: Cell wall biogenesis. Proteins placed by automatic annotation (unreviewed entries).

Member: D-alanine--D-alanine ligase (EC 6.3.2.4). Genes: ddl (BJ969_004575, A0A840NTH8), ddl (BJ969_005665, A0A840NWV1)
  2 D-alanine + ATP = D-alanyl-D-alanine + ADP + phosphate + H(+) [RHEA:11224]
Member: UDP-N-acetylmuramate dehydrogenase (EC 1.3.1.98). Genes: murB (BJ969_000003, A0A840N9W1)
  UDP-N-acetyl-alpha-D-muramate + NADP(+) = UDP-N-acetyl-3-O-(1-carboxyvinyl)-alpha-D-glucosamine + NADPH + H(+) [RHEA:12248]
Member: glutamate racemase (EC 5.1.1.3). Genes: murI (BJ969_000716, A0A840NBN7)
  L-glutamate = D-glutamate [RHEA:12813]
Member: UDP-N-acetylmuramoyl-L-alanine--D-glutamate ligase (EC 6.3.2.9). Genes: murD (BJ969_004296, A0A840NLK8)
  UDP-N-acetyl-alpha-D-muramoyl-L-alanine + D-glutamate + ATP = UDP-N-acetyl-alpha-D-muramoyl-L-alanyl-D-glutamate + ADP + phosphate + H(+) [RHEA:16429]
Member: UDP-N-acetylglucosamine 1-carboxyvinyltransferase (EC 2.5.1.7). Genes: murA (BJ969_004655, A0A840NTR6)
  phosphoenolpyruvate + UDP-N-acetyl-alpha-D-glucosamine = UDP-N-acetyl-3-O-(1-carboxyvinyl)-alpha-D-glucosamine + phosphate [RHEA:18681]
Member: UDP-N-acetylmuramate--L-alanine ligase (EC 6.3.2.8). Genes: murC (BJ969_004293, A0A840NMG5)
  UDP-N-acetyl-alpha-D-muramate + L-alanine + ATP = UDP-N-acetyl-alpha-D-muramoyl-L-alanine + ADP + phosphate + H(+) [RHEA:23372]
Member: UDP-N-acetylmuramoyl-L-alanyl-D-glutamate--2,6-diaminopimelate ligase (EC 6.3.2.13). Genes: murE (BJ969_004299, A0A840NJH4)
  UDP-N-acetyl-alpha-D-muramoyl-L-alanyl-D-glutamate + meso-2,6-diaminopimelate + ATP = UDP-N-acetyl-alpha-D-muramoyl-L-alanyl-gamma-D-glutamyl-meso-2,6-diaminopimelate + ADP + phosphate + H(+) [RHEA:23676]
Member: UDP-N-acetylmuramoyl-tripeptide--D-alanyl-D-alanine ligase (EC 6.3.2.10). Genes: murF (BJ969_004298, A0A840NH41)
  D-alanyl-D-alanine + UDP-N-acetyl-alpha-D-muramoyl-L-alanyl-gamma-D-glutamyl-meso-2,6-diaminopimelate + ATP = UDP-N-acetyl-alpha-D-muramoyl-L-alanyl-gamma-D-glutamyl-meso-2,6-diaminopimeloyl-D-alanyl-D-alanine + ADP + phosphate + H(+) [RHEA:28374]
Member: phospho-N-acetylmuramoyl-pentapeptide-transferase (EC 2.7.8.13). Genes: mraY (BJ969_004297, A0A840NPJ9)
  UDP-N-acetyl-alpha-D-muramoyl-L-alanyl-gamma-D-glutamyl-meso-2,6-diaminopimeloyl-D-alanyl-D-alanine + di-trans,octa-cis-undecaprenyl phosphate = di-trans,octa-cis-undecaprenyl diphospho-N-acetyl-alpha-D-muramoyl-L-alanyl-D-glutamyl-meso-2,6-diaminopimeloyl-D-alanyl-D-alanine + UMP [RHEA:28386]
Member: undecaprenyldiphospho-muramoylpentapeptide beta-N-acetylglucosaminyltransferase (EC 2.4.1.227). Genes: murG (BJ969_004294, A0A840NFK9)
  di-trans,octa-cis-undecaprenyl diphospho-N-acetyl-alpha-D-muramoyl-L-alanyl-D-glutamyl-meso-2,6-diaminopimeloyl-D-alanyl-D-alanine + UDP-N-acetyl-alpha-D-glucosamine = di-trans,octa-cis-undecaprenyl diphospho-[N-acetyl-alpha-D-glucosaminyl-(1->4)]-N-acetyl-alpha-D-muramoyl-L-alanyl-D-glutamyl-meso-2,6-diaminopimeloyl-D-alanyl-D-alanine + UDP + H(+) [RHEA:31227]
Member: lipid II isoglutaminyl synthase (glutamine-hydrolyzing) (EC 6.3.5.13); glutaminase (EC 3.5.1.2). Genes: gatD (BJ969_002639, A0A840NEZ8)
  beta-D-GlcNAc-(1->4)-Mur2Ac(oyl-L-Ala-gamma-D-Glu-L-Lys-D-Ala-D-Ala)-di-trans,octa-cis-undecaprenyl diphosphate + L-glutamine + ATP + H2O = beta-D-GlcNAc-(1->4)-Mur2Ac(oyl-L-Ala-D-isoglutaminyl-L-Lys-D-Ala-D-Ala)-di-trans,octa-cis-undecaprenyl diphosphate + L-glutamate + ADP + phosphate + H(+) [RHEA:57928]
  L-glutamine + H2O = L-glutamate + NH4(+) [RHEA:15889]
Member: lipid II isoglutaminyl synthase (glutamine-hydrolyzing) (EC 6.3.5.13). Genes: murT (BJ969_002638, A0A840NC86)
  beta-D-GlcNAc-(1->4)-Mur2Ac(oyl-L-Ala-gamma-D-Glu-L-Lys-D-Ala-D-Ala)-di-trans,octa-cis-undecaprenyl diphosphate + L-glutamine + ATP + H2O = beta-D-GlcNAc-(1->4)-Mur2Ac(oyl-L-Ala-D-isoglutaminyl-L-Lys-D-Ala-D-Ala)-di-trans,octa-cis-undecaprenyl diphosphate + L-glutamate + ADP + phosphate + H(+) [RHEA:57928]
  beta-D-GlcNAc-(1->4)-Mur2Ac(oyl-L-Ala-gamma-D-Glu-L-Lys-D-Ala-D-Ala)-di-trans,octa-cis-undecaprenyl diphosphate + ATP = beta-D-GlcNAc-(1->4)-Mur2Ac(oyl-L-Ala-gamma-D-O-P-Glu-L-Lys-D-Ala-D-Ala)-di-trans,octa-cis-undecaprenyl diphosphate + ADP [RHEA:59488]
  beta-D-GlcNAc-(1->4)-Mur2Ac(oyl-L-Ala-gamma-D-O-P-Glu-L-Lys-D-Ala-D-Ala)-di-trans,octa-cis-undecaprenyl diphosphate + NH4(+) = beta-D-GlcNAc-(1->4)-Mur2Ac(oyl-L-Ala-D-isoglutaminyl-L-Lys-D-Ala-D-Ala)-di-trans,octa-cis-undecaprenyl diphosphate + phosphate + H(+) [RHEA:57932]
Other members. Genes: BJ969_000005 (A0A840NF70), BJ969_000825 (A0A840NHK3), BJ969_004563 (A0A840NNA1), BJ969_005521 (A0A840NQY2)
